EMBL GEMs Marinomonas aquimarina CECT 5080: Lipopolysaccharide Biosynthesis / Recycling
Organism: Marinomonas aquimarina CECT 5080
57 reactions and 29 genes.
The model file names no subsystems; reactions are grouped by the subsystem or pathway that their identifiers have in BiGG, VMH, KEGG or MetaCyc, so a group may be only a fragment of its pathway.

reaction | equation | compartment | EC | gene rule | PMID
KDOPS: 3-deoxy -D-manno-octulosonic -acid 8-phosphate synthase | D-Arabinose 5-phosphate + H2O + Phosphoenolpyruvate -> 3-Deoxy-D-manno-octulosonate 8-phosphate + Phosphate | cytosol | 2.5.1.55 | WP_067209942.1 | -
KDOPP: 3-deoxy-manno-octulosonate-8-phosphatase | H2O + 3-Deoxy-D-manno-octulosonate 8-phosphate -> 3-Deoxy-D-manno-2-octulosonate + Phosphate | cytosol | 3.1.3.45 | WP_067209941.1 | -
KDOCT2: 3-deoxy-manno-octulosonate cytidylyltransferase | CTP + 3-Deoxy-D-manno-2-octulosonate -> CMP-3-deoxy-D-manno-octulosonate + Diphosphate | cytosol | 2.7.7.38 | WP_067209938.1 | -
MOAT: 3-deoxy-D-manno-octulosonic acid transferase | CMP-3-deoxy-D-manno-octulosonate + 2,3,2'3'-Tetrakis(beta-hydroxymyristoyl)-D-glucosaminyl-1,6-beta-D-glucosamine 1,4'-bisphosphate -> CMP + H+ + KDO-lipid IV(A) | cytosol | 2.4.99.12 | WP_067204135.1 | -
MOAT2: 3-deoxy-D-manno-octulosonic acid transferase | CMP-3-deoxy-D-manno-octulosonate + KDO-lipid IV(A) -> CMP + H+ + KDO(2)-lipid IV(A) | cytosol | 2.4.99.13 | WP_067204135.1 | -
EDTXS1: Endotoxin Synthesis (lauroyl transferase) | Dodecanoyl-ACP (n-C12:0ACP) + KDO(2)-lipid IV(A) -> Acyl carrier protein + KDO(2)-lipid IV(A) with laurate | cytosol | 2.3.1.241 | WP_082861031.1 | -
UAGAAT: UDP-N-acetylglucosamine acyltransferase | (R)-3-Hydroxytetradecanoyl-[acyl-carrier protein] + UDP-N-acetyl-D-glucosamine <-> Acyl carrier protein + UDP-3-O-(3-hydroxytetradecanoyl)-N-acetylglucosamine | cytosol | 2.3.1.129 | WP_067212343.1 or (WP_055462884.1 and WP_067212343.1) | -
UHGADA: UDP-3-O-acetylglucosamine deacetylase | H2O + UDP-3-O-(3-hydroxytetradecanoyl)-N-acetylglucosamine -> Acetate + UDP-3-O-(3-hydroxytetradecanoyl)-D-glucosamine | cytosol | 3.5.1.108 | WP_067210592.1 | -
U23GAAT: UDP-3-O-(3-hydroxymyristoyl)glucosamine acyltransferase | (R)-3-Hydroxytetradecanoyl-[acyl-carrier protein] + UDP-3-O-(3-hydroxytetradecanoyl)-D-glucosamine -> Acyl carrier protein + H+ + UDP-2,3-bis(3-hydroxytetradecanoyl)glucosamine | cytosol | 2.3.1.191 | WP_067212307.1 | -
LPADSS: Lipid A disaccaride synthase | 2,3-Bis(3-hydroxytetradecanoyl)-beta-D-glucosaminyl 1-phosphate + UDP-2,3-bis(3-hydroxytetradecanoyl)glucosamine -> H+ + Lipid A Disaccharide + UDP | cytosol | 2.4.1.182 | WP_067212313.1 | -
TDSK: Tetraacyldisaccharide 4'kinase | ATP + Lipid A Disaccharide -> ADP + H+ + 2,3,2'3'-Tetrakis(beta-hydroxymyristoyl)-D-glucosaminyl-1,6-beta-D-glucosamine 1,4'-bisphosphate | cytosol | 2.7.1.130 | WP_082861077.1 | -
USHD: UDP-sugar hydrolase | H2O + UDP-2,3-bis(3-hydroxytetradecanoyl)glucosamine -> 2 H+ + 2,3-Bis(3-hydroxytetradecanoyl)-beta-D-glucosaminyl 1-phosphate + UMP | cytosol | 3.6.1.54 | WP_067206002.1 or WP_067209331.1 or WP_067212957.1 | -
EDTXS2: Endotoxin Synthesis (myristoyl transferase) | KDO(2)-lipid IV(A) with laurate + Myristoyl-ACP (n-C14:0ACP) -> Acyl carrier protein + KDO(2)-lipid (A) | cytosol | 2.3.1.243 | - | -
HEPT1: Heptosyltransferase I (LPS core synthesis) | ADP-L-glycero-D-manno-heptose + KDO(2)-lipid (A) -> ADP + H+ + Heptosyl-kdo2-lipidA | cytosol | 2.4 | - | -
HEPT2: Heptosyltransferase II (LPS core synthesis) | ADP-L-glycero-D-manno-heptose + Heptosyl-kdo2-lipidA -> ADP + H+ + Heptosyl-heptosyl-kdo2-lipidA | cytosol | 2 | WP_067204852.1 or WP_082860956.1 | -
GLCTR4: Glucosyltransferase (LPS core synthesis) (glucosyl-(1->4Hep1)-heptosyl-(1->3)-heptosyl-(1->5)-kdo2-lipidA) | Heptosyl-heptosyl-kdo2-lipidA + UDPglucose -> H+ + UDP + Glucosyl-heptosyl-heptosyl-kdo2-lipidA | cytosol | - | WP_067204145.1 | -
HEPT5: Heptosyltransferase (LPS core synthesis) (heptosyl-(1->3Hep2)-glucosyl-(1->4Hep1)-heptosyl-(1->3)-heptosyl-(1->5)-kdo2-lipidA) | ADP-L-glycero-D-manno-heptose + Glucosyl-heptosyl-heptosyl-kdo2-lipidA -> ADP + H+ + Heptosyl-glucosyl-heptosyl-heptosyl-kdo2-lipidA | cytosol | - | - | -
GM1LIPAabcpp: Geobacter metallireucens modelified lipid A transport via ABC system (periplasm) | ATP [cytosol] + H2O [cytosol] + Heptosyl-glucosyl-heptosyl-heptosyl-kdo2-lipidA [cytosol] -> ADP [cytosol] + H+ [cytosol] + Phosphate [cytosol] + Heptosyl-glucosyl-heptosyl-heptosyl-kdo2-lipidA [periplasm] | several | - | WP_067213277.1 | -
LA4NTGM1pp: 4-amino-4-deoxy-L-arabinotransferase (LPS lipid A modification, periplasmic face of membrane)) | Undecaprenyl phosphate-4-amino-4-deoxy-L-arabinose + Heptosyl-glucosyl-heptosyl-heptosyl-kdo2-lipidA -> Undecaprenyl phosphate + 4-Amino-4-deoxy-L-arabinose modified core oligosaccharide lipid A (G. metallireducens, variant 1) | periplasm | - | - | -
GM1LIPAabctex: G. metallireducens core lipid A transport via ABC system (periplasm to extracellular) | ATP [cytosol] + H2O [cytosol] + 4-Amino-4-deoxy-L-arabinose modified core oligosaccharide lipid A (G. metallireducens, variant 1) [periplasm] -> ADP [cytosol] + H+ [cytosol] + Phosphate [cytosol] + 4-Amino-4-deoxy-L-arabinose modified core oligosaccharide lipid A (G. metallireducens, variant 1) [extracellular space] | several | - | - | -
UDCPPtppi: Undecaprenyl phosphate transport (cytoplasm to periplasm) | Undecaprenyl phosphate [periplasm] -> Undecaprenyl phosphate [cytosol] | several | - | - | -
HEPK1: LPS heptose kinase I (LPS core synthesis) | ATP + Heptosyl-heptosyl-kdo2-lipidA -> ADP + H+ + Phospho-heptosyl-heptosyl-kdo2-lipidA | cytosol | - | - | -
HEPT3: Heptosyltransferase III (LPS core synthesis) | ADP-L-glycero-D-manno-heptose + Phospho-heptosyl-heptosyl-kdo2-lipidA -> ADP + H+ + Heptosyl-phospho-heptosyl-heptosyl-kdo2-lipidA | cytosol | - | WP_067208837.1 | -
HEPK2: LPS heptose kinase II (LPS core synthesis) | ATP + Heptosyl-phospho-heptosyl-heptosyl-kdo2-lipidA -> ADP + H+ + Phospho-heptosyl-phospho-heptosyl-heptosyl-kdo2-lipidA | cytosol | - | - | -
MOAT3C: 3-deoxy-D-manno-octulosonic acid transferase III (LPS core biosynthesis) | CMP-3-deoxy-D-manno-octulosonate + Phospho-heptosyl-phospho-heptosyl-heptosyl-kdo2-lipidA -> CMP + H+ + Kdo-phospho-heptosyl-phospho-heptosyl-heptosyl-kdo2-lipidA | cytosol | - | - | -
RHAT1: Rhamnosyltransferase I (LPS core biosynthesis) | DTDP-L-rhamnose + Kdo-phospho-heptosyl-phospho-heptosyl-heptosyl-kdo2-lipidA -> DTDP + H+ + Inner core oligosaccharide lipid A (E coli) | cytosol | - | - | -
GLCTR1: Glucosyltransferase I (LPS core synthesis) | Inner core oligosaccharide lipid A (E coli) + UDPglucose -> Glucosyl-inner core oligosaccharide lipid A + H+ + UDP | cytosol | - | - | -
GALT1: Galactosyltransferase I (LPS core synthesis) | Glucosyl-inner core oligosaccharide lipid A + UDPglucose -> Galactosyl-glucosyl-inner core oligosaccharide lipid A + H+ + UDP | cytosol | - | - | -
GLCTR2: Glucosyltransferase II (LPS core synthesis) | Galactosyl-glucosyl-inner core oligosaccharide lipid A + UDPglucose -> Glucosyl-galactosyl-glucosyl-inner core oligosaccharide lipid A + H+ + UDP | cytosol | - | - | -
GLCTR3: Glucosyltransferase III (LPS core synthesis) | Glucosyl-galactosyl-glucosyl-inner core oligosaccharide lipid A + UDPglucose -> Glucosyl-glucosyl-galactosyl-glucosyl-inner core oligosaccharide lipid A + H+ + UDP | cytosol | - | - | -
HEPT4: Heptosyltransferase IV (LPS core synthesis) | ADP-L-glycero-D-manno-heptose + Glucosyl-glucosyl-galactosyl-glucosyl-inner core oligosaccharide lipid A -> ADP + Core oligosaccharide lipid A + H+ | cytosol | 2.4.1.56 | - | -
COLIPAabcpp: Core oligosaccharide lipid A transport via ABC system (periplasm) | ATP [cytosol] + Core oligosaccharide lipid A [cytosol] + H2O [cytosol] -> ADP [cytosol] + H+ [cytosol] + Phosphate [cytosol] + Core oligosaccharide lipid A [periplasm] | several | - | WP_067204138.1 or WP_067213277.1 | -
COLIPAtex: Core oligosaccharide lipid A transport via vector (periplasm to extracellular) | Core oligosaccharide lipid A [periplasm] -> Core oligosaccharide lipid A [extracellular space] | several | - | - | -
O16A4Lpp: O16 anitgen (x4) ligase (periplasm) | Core oligosaccharide lipid A + (O16 antigen)x4 undecaprenyl diphosphate -> H+ + (O16 antigen)x4 core oligosaccharide lipid A + Undecaprenyl diphosphate | periplasm | - | WP_067204671.1 | -
O16A4COLIPAtex: O16 antigen (x4) core oligosaccharide lipid A transport (periplasm to extracellular) | (O16 antigen)x4 core oligosaccharide lipid A [periplasm] -> (O16 antigen)x4 core oligosaccharide lipid A [extracellular space] | several | - | - | -
LIPAabcpp: Lipid A transport via ABC system (periplasm) | ATP [cytosol] + H2O [cytosol] + KDO(2)-lipid (A) [cytosol] -> ADP [cytosol] + H+ [cytosol] + Phosphate [cytosol] + KDO(2)-lipid (A) [periplasm] | several | - | WP_067204138.1 or WP_067213277.1 | -
LIPAtex: Lipid A transport via vector (periplasm to extracellular) | KDO(2)-lipid (A) [periplasm] -> KDO(2)-lipid (A) [extracellular space] | several | - | - | -
EDTXS3: Endotoxin Synthesis (palmitoleoyl ACP) | Cis-hexadec-9-enoyl-[acyl-carrier protein] (n-C16:1) + KDO(2)-lipid IV(A) -> Acyl carrier protein + KDO(2)-lipid IV(A) with palmitoleoyl | cytosol | - | WP_082861031.1 | -
EDTXS4: Endotoxin Synthesis (myristoyl transferase) | KDO(2)-lipid IV(A) with palmitoleoyl + Myristoyl-ACP (n-C14:0ACP) -> Acyl carrier protein + Cold adapted KDO(2)-lipid (A) | cytosol | - | - | -
LIPACabcpp: Lipid (cold) A transport via ABC system (periplasm) | ATP [cytosol] + H2O [cytosol] + Cold adapted KDO(2)-lipid (A) [cytosol] -> ADP [cytosol] + H+ [cytosol] + Phosphate [cytosol] + Cold adapted KDO(2)-lipid (A) [periplasm] | several | - | WP_067204138.1 or WP_067213277.1 | -
CLIPAtex: Cold lipid A transport via vector (periplasm to extracellular) | Cold adapted KDO(2)-lipid (A) [periplasm] -> Cold adapted KDO(2)-lipid (A) [extracellular space] | several | - | - | -
O16AT: Rhamanosyl-N-acetylglucosamyl-undecaprenyl diphosphate O-acetyltransferase (LPS O16 antigen biosynthesis) | Acetyl-CoA + Rhamanosyl-N-acetylglucosamyl-undecaprenyl diphosphate -> O-acetyl-rhamanosyl-N-acetylglucosamyl-undecaprenyl diphosphate + CoA | cytosol | - | WP_067210027.1 | -
O16GLCT1: Glucosyltransferase I (LPS O16 antigen biosynthesis) | O-acetyl-rhamanosyl-N-acetylglucosamyl-undecaprenyl diphosphate + UDPglucose -> Glucosyl-O-acetyl-rhamanosyl-N-acetylglucosamyl-undecaprenyl diphosphate + H+ + UDP | cytosol | - | - | -
O16GALFT: Galactofuranosyltransferase (LPS O16 antigen biosynthesis) | Glucosyl-O-acetyl-rhamanosyl-N-acetylglucosamyl-undecaprenyl diphosphate + UDP-D-galacto-1,4-furanose -> Galactofuranosyl-glucosyl-O-acetyl-rhamanosyl-N-acetylglucosamyl-undecaprenyl diphosphate + H+ + UDP | cytosol | - | - | -
O16GLCT2: Glucosyltransferase II (LPS O16 antigen biosynthesis) | Galactofuranosyl-glucosyl-O-acetyl-rhamanosyl-N-acetylglucosamyl-undecaprenyl diphosphate + UDPglucose -> H+ + O16 antigen undecaprenyl diphosphate + UDP | cytosol | - | - | -
O16AUNDtpp: O16 antigen (flippase, cytoplasm to periplasm) | O16 antigen undecaprenyl diphosphate [cytosol] -> O16 antigen undecaprenyl diphosphate [periplasm] | several | - | - | -
O16AP1pp: O16 antigen polymerase (periplasm) | 2 O16 antigen undecaprenyl diphosphate -> H+ + (O16 antigen)x2 undecaprenyl diphosphate + Undecaprenyl diphosphate | periplasm | - | - | -
O16AP2pp: O16 antigen polymerase (periplasm) | (O16 antigen)x2 undecaprenyl diphosphate + O16 antigen undecaprenyl diphosphate -> H+ + (O16 antigen)x3 undecaprenyl diphosphate + Undecaprenyl diphosphate | periplasm | - | - | -
O16AP3pp: O16 antigen polymerase (periplasm) | (O16 antigen)x3 undecaprenyl diphosphate + O16 antigen undecaprenyl diphosphate -> H+ + (O16 antigen)x4 undecaprenyl diphosphate + Undecaprenyl diphosphate | periplasm | - | - | -
S7PI: Sedoheptulose 7-phosphate isomerase | Sedoheptulose 7-phosphate -> D-Glycero-D-manno-heptose 7-phosphate | cytosol | 5.3.1.28 | WP_067206547.1 or WP_067207355.1 | -
GMHEPK: D-glycero-D-manno-heptose 7-phosphate kinase | ATP + D-Glycero-D-manno-heptose 7-phosphate -> ADP + D-Glycero-D-manno-heptose 1,7-bisphosphate + H+ | cytosol | - | WP_067204403.1 or WP_067204843.1 | -
GMHEPPA: D-glycero-D-manno-heptose 1,7-bisphosphate phosphatase | D-Glycero-D-manno-heptose 1,7-bisphosphate + H2O -> D-Glycero-D-manno-heptose 1-phosphate + Phosphate | cytosol | - | - | -
GMHEPAT: D-glycero-D-manno-hepose 1-phosphate adenyltransferase | ATP + D-Glycero-D-manno-heptose 1-phosphate + H+ -> ADP-D-glycero-D-manno-heptose + Diphosphate | cytosol | 2.7.7.70 | WP_067204403.1 or WP_067204843.1 | -
AGMHE: ADP-D-glycero-D-manno-heptose epimerase | ADP-D-glycero-D-manno-heptose -> ADP-L-glycero-D-manno-heptose | cytosol | 5.1.3.20 | WP_067204141.1 | -
UDPGDC: UDP-glucuronate C-4'' decarboxylase | NAD+ + UDP-D-glucuronate -> CO2 + NADH + UDP-4-keto-pyranose | cytosol | 1.1.1.305 | WP_067209186.1 | -
UDPKAAT: UDP-4''-ketopentose:UDP-4-amino-4-deoxy-L-arabinose aminotransferase | L-Glutamate + UDP-4-keto-pyranose <-> 2-Oxoglutarate + Uridine 5''-diphospho-{beta}-4-deoxy-4-amino-L-arabinose | cytosol | 2.6.1.87 | WP_067204870.1 | -
ULA4Ntppi: Transport (cytoplasm to periplasm) | Undecaprenyl phosphate-4-amino-4-deoxy-L-arabinose [cytosol] -> Undecaprenyl phosphate-4-amino-4-deoxy-L-arabinose [periplasm] | several | - | - | -

Genes: WP_067204141.1, WP_067204138.1, WP_067213277.1, WP_082861031.1, WP_067204145.1, WP_067204403.1, WP_067204843.1, WP_067204852.1, WP_082860956.1, WP_067208837.1, WP_067209938.1, WP_067209941.1, WP_067209942.1, WP_067212313.1, WP_067204135.1, WP_067204671.1, WP_067210027.1, WP_067206547.1, WP_067207355.1, WP_082861077.1, WP_067212307.1, WP_067212343.1, WP_055462884.1, WP_067209186.1, WP_067204870.1, WP_067210592.1, WP_067206002.1, WP_067209331.1, WP_067212957.1